L-serine biosynthesis in Antrihabitans cavernicola

Class: Amino-acid biosynthesis. Proteins placed by automatic annotation (unreviewed entries).

Sub-pathway: L-serine from 3-phospho-D-glycerate
Step 1 of 3: phosphoglycerate dehydrogenase (EC 1.1.1.95); 2-oxoglutarate reductase (EC 1.1.1.399). Genes: FOY51_06720 (A0A5A7SDK0)
  (2R)-3-phosphoglycerate + NAD(+) = 3-phosphooxypyruvate + NADH + H(+) [RHEA:12641]
  (R)-2-hydroxyglutarate + NAD(+) = 2-oxoglutarate + NADH + H(+) [RHEA:49612]
Step 2 of 3: phosphoserine transaminase (EC 2.6.1.52). Genes: serC (FOY51_20045, A0A5A7S994)
  O-phospho-L-serine + 2-oxoglutarate = 3-phosphooxypyruvate + L-glutamate [RHEA:14329]
  4-(phosphooxy)-L-threonine + 2-oxoglutarate = (R)-3-hydroxy-2-oxo-4-phosphooxybutanoate + L-glutamate [RHEA:16573]
Step 3 of 3: phosphoserine phosphatase (EC 3.1.3.3). Genes: serB (FOY51_06405, A0A5A7SHU2)
  O-phospho-D-serine + H2O = D-serine + phosphate [RHEA:24873]
  O-phospho-L-serine + H2O = L-serine + phosphate [RHEA:21208]
